Organism: Orenia metallireducens. Proteins placed by automatic annotation (unreviewed entries).

Sub-pathway: L-homoserine from L-aspartate
Step 1 of 3: aspartate kinase (EC 2.7.2.4). Genes: U472_06690 (A0A1C0AA45), U472_07315 (A0A1C0AAI9), SAMN06265827_102122 (A0A285FK34), SAMN06265827_10734 (A0A285GFA4)
  L-aspartate + ATP = 4-phospho-L-aspartate + ADP [RHEA:23776]
Step 2 of 3: aspartate-semialdehyde dehydrogenase (EC 1.2.1.11). Genes: asd (U472_06685, A0A1C0AA29), asd (SAMN06265827_102123, A0A285FK12)
  L-aspartate 4-semialdehyde + phosphate + NADP(+) = 4-phospho-L-aspartate + NADPH + H(+) [RHEA:24284]
Step 3 of 3: homoserine dehydrogenase (EC 1.1.1.3). Genes: U472_07310 (A0A1C0AAE5), SAMN06265827_10735 (A0A285GG03)
  L-homoserine + NADP(+) = L-aspartate 4-semialdehyde + NADPH + H(+) [RHEA:15761]

Sub-pathway: L-methionine from L-homocysteine (MetH route)
Step 1 of 1: methionine synthase (EC 2.1.1.13). Genes: U472_08820 (A0A1C0A7B3), SAMN06265827_10931 (A0A285GNI8)
  (6S)-5-methyl-5,6,7,8-tetrahydrofolate + L-homocysteine = (6S)-5,6,7,8-tetrahydrofolate + L-methionine [RHEA:11172]

Sub-pathway: O-acetyl-L-homoserine from L-homoserine
Step 1 of 1: homoserine O-acetyltransferase (EC 2.3.1.31). Genes: metAA (U472_02465, A0A1C0ACI4), metAA (SAMN06265827_11192, A0A285GWI7)
  L-homoserine + acetyl-CoA = O-acetyl-L-homoserine + CoA [RHEA:13701]

Pathway: L-methionine biosynthesis via de novo pathway (amino-acid biosynthesis) in Orenia metallireducens.
